Organism: Theobroma cacao
Source: CocoaCyc enzyme list, placed on PMN pathways by enzyme name (computationally predicted pathway/genome database)

Reaction steps:
1. L-tryptophan + H+ => tryptamine + CO2 (EC 4.1.1.28, 4.1.1.105)
   enzyme: L-tryptophan decarboxylase, encoded by Thecc.02G168600
2. tryptamine + H2O + dioxygen => ammonium + (indol-3-yl)acetaldehyde + hydrogen peroxide (EC 1.4.3.4)
   no enzyme is linked to this step in the database
3. (indol-3-yl)acetaldehyde + dioxygen + H2O => H+ + (indol-3-yl)acetate + hydrogen peroxide (EC 1.2.3.7)
   no enzyme is linked to this step in the database

Genes (1): Thecc.02G168600

Pathway name: L-tryptophan degradation VI (via tryptamine)

Identifier: PWY-3181
Pathway class: Alkaloid Biosynthesis; Nitrogen-Containing Secondary Compound Biosynthesis; L-tryptophan Degradation
Linked pathways: tryptamine -> tryptamine + secologanin <=> 3-α(S)-strictosidine + H2O
Evidence in the reference record: experimental
References: PMID 4036551

Summary (from the reference record of this pathway):
Tryptamine is an important molecule in eukaryotes. In mammals, tryptamine is an endogenous neuroactive metabolite of tryptophan, with behavioral, physiological and pharmacological effects [PMID 8098507]. In plants, tryptamine is a merging point of primary and secondary metabolism. Tryptamine, which is derived from tryptophan by the action of tryptophan decarboxylase, provides the indole unit of monoterpenoid-indole and derived alkaloids, many of which are psychoactive [PMID 8868227, 9490777]. Tryptophan decarboxylase has been cloned from Catharanthus roseus, and overexpressed in Nicotiana tabacum; it resulted in high tryptamine levels, and resistance to whitefly [PMID 12228625]. The pathway is widely spread in plants and fungi [PMID 8868227], but little information is available about tryptamine in bacterial metabolism. Mitoma and Udenfriend [PMID 14423022] have demonstrated that strains of Streptococcus faecalis possess tryptophan decarboxylase activity, transforming tryptophan to tryptamine. However, since their enzyme preparation also had tyrosine and phenylalanine decarboxylase activity, and taking into account the very high Km that enzyme had for tryptophan (13 mM), they were not sure whether tryptophan decarboxylation in that organism was a result of a distinct enzyme or an activity of aromatic L-amino acid decarboxylase (EC 4.1.1.28). Perley and Stowe [PMID 4960870] demonstrated production of tryptamine from tryptophan by Bacillus cereus strain KVT. The enzyme required pyridoxal phosphate as a cofactor, and had an optimum pH of 8.0. Buki et al [PMID 4036551] isolated and partially purified a tryptophan decarboxylase from another Bacillus strain. Nakazawa et al detected an aromatic L-amino acid decarboxylase in several bacterial species, which was highly active against tryptophan, forming tryptamine [PMID 4441405]. The highest activity was detected in several Micrococcus species. The carboxylase was produced constitutively, but was repressed by high concentrations of tryptamine. It has been suggested that the soil bacterium Azospirillum brasilense, which lives in association with the roots of grasses and cereals, possesses a pathway for the production of IAA from tryptophan via tryptamine [PMID 11129057]. The organism was able to convert tryptamine, which was added to the growth medium, to IAA, but no enzyme has been identified.
